A KEGG organism pathway
Organism: Stenotrophomonas maltophilia K279a (Prokaryotes > Bacteria > other Gammaproteobacteria > Stenotrophomonas)
The steps and any description are KEGG's general ones. This genome's genes are matched to them by orthology.

Genes
  recJ (Smlt2223): putative single-stranded-DNA-specific exonuclease [K07462; EC 3.1.-.-]
  ssb (Smlt1187): putative single-strand binding protein [K03111]
  recF (Smlt0004): putative DNA replication and repair protein RecF [K03629]
  recO (Smlt3547): putative DNA repair protein RecO [K03584]
  recR (Smlt1016): putative recombination protein RecR [K06187]
  Smlt1741: putative recombinase A [K03553]
  polA (Smlt4589): putative DNA polymerase I [K02335; EC 2.7.7.7]
  ruvA (Smlt3711): putative Holliday junction DNA helicase [K03550]
  ruvB (Smlt3709): putative Holliday junction DNA helicase [K03551; EC 5.6.2.4]
  ruvC (Smlt3712): putative crossover junction endodeoxyribonuclease [K01159; EC 3.1.21.10]
  recG (Smlt3838): putative ATP-dependent DNA helicase [K03655; EC 5.6.2.4]
  recB (Smlt4668): putative exodeoxyribonuclease V beta chain [K03582; EC 3.1.11.5]
  recC (Smlt4669): putative exodeoxyribonuclease V gamma chain [K03583; EC 3.1.11.5]
  recD (Smlt4667): putative EXONUCLEASE V (ALPHA CHAIN) RECD (EXODEOXYRIBONUCLEASE V ALPHA CHAIN) (EXODEOXYRIBONUCLEASE V POLYPEPTIDE) [K03581; EC 3.1.11.5]
  dnaE (Smlt1492): putative DNA polymerase III, alpha chain [K02337; EC 2.7.7.7]
  dnaN (Smlt0002): putative DNA polymerase III beta subunit [K02338; EC 2.7.7.7]
  dnaX (Smlt1014): putative DNA polymerase III subunit Tau [K02343; EC 2.7.7.7]
  Smlt3483: putative DNA polymerase III [K02340; EC 2.7.7.7]
  holB (Smlt1036): putative DNA polymerase III, delta' subunit [K02341; EC 2.7.7.7]
  dnaQ (Smlt0998): putative DNA polymerase III, epsilon chain [K02342; EC 2.7.7.7]
  Smlt4602: putative exonuclease [K02342; EC 2.7.7.7]
  Smlt0674: putative DNA polymerase [K02339; EC 2.7.7.7]
  priA (Smlt4194): putative primosomal protein N' [K04066; EC 5.6.2.4]

Name of this pathway: Homologous recombination - Stenotrophomonas maltophilia K279a
KEGG pathway sml03440
Class: Genetic Information Processing > Replication and repair

Homologous recombination (HR) is essential for the accurate repair of DNA double-strand breaks (DSBs), potentially lethal lesions. HR takes place in the late S-G2 phase of the cell cycle and involves the generation of a single-stranded region of DNA, followed by strand invasion, formation of a Holliday junction, DNA synthesis using the intact strand as a template, branch migration and resolution. It is investigated that RecA/Rad51 family proteins play a central role. The breast cancer susceptibility protein Brca2 and the RecQ helicase BLM (Bloom syndrome mutated) are tumor suppressors that maintain genome integrity, at least in part, through HR.
